One subsystem of EMBL GEMs Skermanella stibiiresistens SB22, a genome-scale metabolic model of Skermanella stibiiresistens SB22: 4 reactions and 10 genes.
The model file names no subsystems; reactions are grouped by the subsystem or pathway that their identifiers have in BiGG, VMH, KEGG or MetaCyc, so a group may be only a fragment of its pathway.

1. Glutamine synthetase, EC 6.3.1.2
   ATP + L-Glutamate + Ammonium => ADP + L-Glutamine + H+ + Phosphate  (cytosol)
   Genes: WP_037447230.1 or WP_037450305.1 or WP_037450762.1 or WP_037454542.1

2. Glutaminase, EC 6.3.5.5
   L-Glutamine + H2O => L-Glutamate + Ammonium  (cytosol)
   Genes: WP_037446555.1

3. Glutamate dehydrogenase  NAD, EC 1.4.1.4
   L-Glutamate + H2O + NAD+ => 2-Oxoglutarate + H+ + NADH + Ammonium  (cytosol)
   Genes: WP_037451304.1

4. Glutamate synthase (NADPH), EC 1.4.1.13
   2-Oxoglutarate + L-Glutamine + H+ + NADPH => 2 L-Glutamate + NADP+  (cytosol)
   Genes: (WP_037450764.1 and WP_037456186.1) or (WP_037457834.1 and WP_037457840.1)

Subsystem: Glutamate metabolism